Organism: Corynebacterium urealyticum DSM 7109. Proteins placed by automatic annotation (unreviewed entries).

Sub-pathway: (S)-tetrahydrodipicolinate from L-aspartate
Step 1 of 4: aspartate kinase (EC 2.7.2.4). Genes: cu1890 (B1VI49)
  L-aspartate + ATP = 4-phospho-L-aspartate + ADP [RHEA:23776]
Step 2 of 4: aspartate-semialdehyde dehydrogenase (EC 1.2.1.11). Genes: asd (cu1889, B1VI48)
  L-aspartate 4-semialdehyde + phosphate + NADP(+) = 4-phospho-L-aspartate + NADPH + H(+) [RHEA:24284]

Sub-pathway: DL-2,6-diaminopimelate from (S)-tetrahydrodipicolinate
Step 1 of 1: diaminopimelate dehydrogenase (EC 1.4.1.16). Genes: ddh (cu1936, B1VIU9)
  meso-2,6-diaminopimelate + NADP(+) + H2O = (S)-2-amino-6-oxoheptanedioate + NH4(+) + NADPH + H(+) [RHEA:13561]

Sub-pathway: L-lysine from DL-2,6-diaminopimelate
Step 1 of 1: diaminopimelate decarboxylase (EC 4.1.1.20). Genes: lysA (cu0693, B1VFW4)
  meso-2,6-diaminopimelate + H(+) = L-lysine + CO2 [RHEA:15101]

Pathway: L-lysine biosynthesis via DAP pathway (amino-acid biosynthesis) in Corynebacterium urealyticum DSM 7109.
